Organism: Beta vulgaris subsp. vulgaris
Source: MapMan bin assignment (MapMan store resource 534)

Genes assigned to this bin (1):
- bv6_135580_zzid

MapMan bin: Lipid metabolism > glycerolipid metabolism > phosphatidylethanolamine biosynthesis > mitochondrial phosphatidylserine decarboxylation pathway > membrane juxtaposition-dependent route > MICOS complex > component Mic60
Identifier: 5.2.4.3.2.1.1
Parent bin: Lipid metabolism > glycerolipid metabolism > phosphatidylethanolamine biosynthesis > mitochondrial phosphatidylserine decarboxylation pathway > membrane juxtaposition-dependent route > MICOS complex
